Pantothenate/CoA biosynthesis in Methylacidiphilum kamchatkense Kam1

Genome GCF_007475525.1 (Verrucomicrobiota); 7 of 13 orthologous groups present.

- PanB, Ketopantoate hydroxymethyltransferase (COG0413; EC 2.1.2.11): kam1_RS08485 (WP_143958381.1, 262 aa)
- PanE, Ketopantoate reductase (COG1893; EC 1.1.1.169): kam1_RS08840 (WP_052250416.1, 319 aa)
- GadA, Aspartate 1-decarboxylase (COG0076; EC 4.1.1.11): kam1_RS00620 (WP_039722154.1, 462 aa)
- PanC, Pantothenate synthetase (pantoate--beta-alanine ligase, AMP-forming) (COG0414; EC 6.3.2.1): kam1_RS00995 (WP_039722225.1, 258 aa)
- CoaBC, Phosphopantothenoylcysteine synthetase (COG0452; EC 4.1.1.36;EC 6.3.2.5): kam1_RS01375 (WP_244946107.1, 147 aa), kam1_RS07380 (WP_039720535.1, 214 aa)
- CoaD, Phosphopantetheine adenylyltransferase (COG0669; EC 2.7.7.3): kam1_RS02690 (WP_039721223.1, 174 aa)
- CoaE, Dephospho-CoA kinase (COG0237; EC 2.7.1.24): kam1_RS02780 (WP_039721212.1, 203 aa)
Not found in this genome: PanD (COG0853), aPPS (COG1701), CoaA (COG1072), PanK (COG5146), PoK (COG1829), CAB4 (COG1019)
